Protoporphyrin-IX biosynthesis in Mesorhizobium temperatum

Class: Porphyrin-containing compound metabolism. Proteins placed by automatic annotation (unreviewed entries).

Sub-pathway: 5-aminolevulinate from glycine
Step 1 of 1: 5-aminolevulinate synthase (EC 2.3.1.37). Genes: hemA (CIT26_16190, A0A271LMU6), hemA (CIT26_08630, A0A271LQH2)
  succinyl-CoA + glycine + H(+) = 5-aminolevulinate + CO2 + CoA [RHEA:12921]

Sub-pathway: coproporphyrinogen-III from 5-aminolevulinate
Step 1 of 4: porphobilinogen synthase (EC 4.2.1.24). Genes: CIT26_02270 (A0A271LVD4)
  2 5-aminolevulinate = porphobilinogen + 2 H2O + H(+) [RHEA:24064]
Step 2 of 4: hydroxymethylbilane synthase (EC 2.5.1.61). Genes: hemC (CIT26_28005, A0A271LFI7)
  4 porphobilinogen + H2O = hydroxymethylbilane + 4 NH4(+) [RHEA:13185]
Step 3 of 4: uroporphyrinogen-III synthase (EC 4.2.1.75). Genes: CIT26_28000 (A0A271LF38)
  hydroxymethylbilane = uroporphyrinogen III + H2O [RHEA:18965]
Step 4 of 4: uroporphyrinogen decarboxylase (EC 4.1.1.37). Genes: hemE (CIT26_28885, A0A271LDH1)
  uroporphyrinogen III + 4 H(+) = coproporphyrinogen III + 4 CO2 [RHEA:19865]

Sub-pathway: protoporphyrinogen-IX from coproporphyrinogen-III (AdoMet route)
Step 1 of 1: coproporphyrinogen dehydrogenase (EC 1.3.98.3). Genes: hemN (CIT26_30600, A0A271LDH8), hemN (CIT26_30410, A0A271LE30)
  coproporphyrinogen III + 2 S-adenosyl-L-methionine = protoporphyrinogen IX + 2 5'-deoxyadenosine + 2 L-methionine + 2 CO2 [RHEA:15425]

Sub-pathway: protoporphyrin-IX from protoporphyrinogen-IX
Step 1 of 1. Genes: CIT26_28880 (A0A271LFS9)
  protoporphyrinogen IX + 3 A = protoporphyrin IX + 3 AH2 [RHEA:62000]
